Polycomb repressive complex - Bathycoccus prasinos
KEGG pathway bpg03083
Organism: Bathycoccus prasinos (Eukaryotes > Plants > Green algae > Mamiellophyceae)
Genes are placed on KEGG's reference pathway by orthology. The organism may not use every step.
Class: Genetic Information Processing > Chromosome

Genes:
* Bathy06g01360: fertilization-independent endosperm protein [K11462]
* Bathy02g04360: XY1 [K10752]
* Bathy16g00050: hypothetical protein [K10752]
* Bathy04g04420: hypothetical protein [K06689; EC 2.3.2.23]
* [EC:2.3.2.23]
* Bathy08g01120: hypothetical protein [K03094]
* Bathy14g03140: hypothetical protein [K03115]
* Bathy18g00590: WD40 repeat protein [K11805]
* Bathy11g02340: hypothetical protein [K14827]
* Bathy08g02820: histone acetyltransferase [K04498; EC 2.3.1.48]
* Bathy14g02550: hypothetical protein [K14963]
* Bathy14g01270: histone deacetylase 3 [K06067; EC 3.5.1.98]
* Bathy14g03360: histone deacetylase 1 [K06067; EC 3.5.1.98]
